S-adenosyl-L-methionine biosynthesis in Dolosigranulum pigrum ATCC 51524

Class: Amino-acid biosynthesis. Proteins placed by automatic annotation (unreviewed entries).

Sub-pathway: S-adenosyl-L-methionine from L-methionine
Step 1 of 1: methionine adenosyltransferase (EC 2.5.1.6). Genes: metK (HMPREF9703_01383, H3NFQ2)
  L-methionine + ATP + H2O = S-adenosyl-L-methionine + phosphate + diphosphate [RHEA:21080]
